CDP-diacylglycerol biosynthesis in Actinoplanes octamycinicus

Class: Phospholipid metabolism. Proteins placed by automatic annotation (unreviewed entries).

Sub-pathway: CDP-diacylglycerol from sn-glycerol 3-phosphate
Step 3 of 3: phosphatidate cytidylyltransferase (EC 2.7.7.41). Genes: BJY16_000437 (A0A7W7GRI4)
  a 1,2-diacyl-sn-glycero-3-phosphate + CTP + H(+) = a CDP-1,2-diacyl-sn-glycerol + diphosphate [RHEA:16229]
